# Lysine biosynthesis - Tumebacillus avium
KEGG pathway tum00300
Organism: Tumebacillus avium (Prokaryotes > Bacteria > Bacilli > Tumebacillus)
Genes are placed on KEGG's reference pathway by orthology. The organism may not use every step.
Class: Metabolism > Amino acid metabolism

Lysine biosynthesis, acetyl-DAP pathway, aspartate => lysine (module M00525, complete in this genome)
1. L-Aspartate => 4-Phospho-L-aspartate. ATP + L-Aspartate <=> ADP + 4-Phospho-L-aspartate (R00480, EC 2.7.2.4). Catalysed by aspartate kinase: CBW65_17280, CBW65_21980, CBW65_21985.
2. 4-Phospho-L-aspartate => L-Aspartate 4-semialdehyde. L-Aspartate 4-semialdehyde + Orthophosphate + NADP+ <=> 4-Phospho-L-aspartate + NADPH + H+ (R02291, EC 1.2.1.11). Catalysed by aspartate-semialdehyde dehydrogenase: CBW65_17275.
3. L-Aspartate 4-semialdehyde => (2S,4S)-4-Hydroxy-2,3,4,5-tetrahydrodipicolinate. L-Aspartate 4-semialdehyde + Pyruvate <=> (2S,4S)-4-Hydroxy-2,3,4,5-tetrahydrodipicolinate + H2O (R10147, EC 4.3.3.7). Catalysed by 4-hydroxy-tetrahydrodipicolinate synthase: CBW65_17285.
4. (2S,4S)-4-Hydroxy-2,3,4,5-tetrahydrodipicolinate => 2,3,4,5-Tetrahydrodipicolinate. 2,3,4,5-Tetrahydrodipicolinate + NAD+ + H2O <=> (2S,4S)-4-Hydroxy-2,3,4,5-tetrahydrodipicolinate + NADH + H+ (R04198, EC 1.17.1.8). Catalysed by 4-hydroxy-tetrahydrodipicolinate reductase: CBW65_17655. Alternatively: 2,3,4,5-Tetrahydrodipicolinate + NADP+ + H2O <=> (2S,4S)-4-Hydroxy-2,3,4,5-tetrahydrodipicolinate + NADPH + H+ (R04199, EC 1.17.1.8). Catalysed by 4-hydroxy-tetrahydrodipicolinate reductase: CBW65_17655.
5. 2,3,4,5-Tetrahydrodipicolinate => N-Acetyl-L-2-amino-6-oxopimelate. 2,3,4,5-Tetrahydrodipicolinate + Acetyl-CoA + H2O <=> N-Acetyl-L-2-amino-6-oxopimelate + CoA (R04364, EC 2.3.1.89). Catalysed by tetrahydrodipicolinate N-acetyltransferase: CBW65_05370.
6. N-Acetyl-L-2-amino-6-oxopimelate => N6-Acetyl-LL-2,6-diaminoheptanedioate. N6-Acetyl-LL-2,6-diaminoheptanedioate + 2-Oxoglutarate <=> N-Acetyl-L-2-amino-6-oxopimelate + L-Glutamate (R04467, EC 2.6.1.-). Catalysed by aminotransferase: CBW65_11470.
7. N6-Acetyl-LL-2,6-diaminoheptanedioate <=> LL-2,6-Diaminoheptanedioate. N6-Acetyl-LL-2,6-diaminoheptanedioate + H2O <=> Acetate + LL-2,6-Diaminoheptanedioate (R02733, EC 3.5.1.47). Catalysed by N-acetyldiaminopimelate deacetylase: CBW65_05365.
8. LL-2,6-Diaminoheptanedioate <=> meso-2,6-Diaminoheptanedioate (R02735, EC 5.1.1.7). Catalysed by diaminopimelate epimerase: CBW65_16435.
9. meso-2,6-Diaminoheptanedioate => L-Lysine. meso-2,6-Diaminoheptanedioate <=> L-Lysine + CO2 (R00451, EC 4.1.1.20). Catalysed by diaminopimelate decarboxylase: CBW65_20870.

Lysine biosynthesis, succinyl-DAP pathway, aspartate => lysine (module M00016, partly present)
1. L-Aspartate => 4-Phospho-L-aspartate. Reaction R00480 (CBW65_17280, CBW65_21980, CBW65_21985), as in step 1 of module M00525.
2. 4-Phospho-L-aspartate => L-Aspartate 4-semialdehyde. Reaction R02291 (CBW65_17275), as in step 2 of module M00525.
3. L-Aspartate 4-semialdehyde => (2S,4S)-4-Hydroxy-2,3,4,5-tetrahydrodipicolinate. Reaction R10147 (CBW65_17285), as in step 3 of module M00525.
4. (2S,4S)-4-Hydroxy-2,3,4,5-tetrahydrodipicolinate => 2,3,4,5-Tetrahydrodipicolinate. Reaction R04198 (CBW65_17655), as in step 4 of module M00525. Alternatively: Reaction R04199 (CBW65_17655), as in step 4 of module M00525.
5. 2,3,4,5-Tetrahydrodipicolinate => N-Succinyl-2-L-amino-6-oxoheptanedioate. Reaction R04365. No gene is listed for this step.
6. N-Succinyl-2-L-amino-6-oxoheptanedioate <=> N-Succinyl-LL-2,6-diaminoheptanedioate. N-Succinyl-LL-2,6-diaminoheptanedioate + 2-Oxoglutarate <=> N-Succinyl-2-L-amino-6-oxoheptanedioate + L-Glutamate (R04475, EC 2.6.1.17). Catalysed by acetylornithine/N-succinyldiaminopimelate aminotransferase: CBW65_08830.
7. N-Succinyl-LL-2,6-diaminoheptanedioate => LL-2,6-Diaminoheptanedioate. N-Succinyl-LL-2,6-diaminoheptanedioate + H2O <=> Succinate + LL-2,6-Diaminoheptanedioate (R02734, EC 3.5.1.18). Catalysed by succinyl-diaminopimelate desuccinylase: CBW65_20255, CBW65_09565.
8. LL-2,6-Diaminoheptanedioate <=> meso-2,6-Diaminoheptanedioate. Reaction R02735 (CBW65_16435), as in step 8 of module M00525.
9. meso-2,6-Diaminoheptanedioate => L-Lysine. Reaction R00451 (CBW65_20870), as in step 9 of module M00525.

Further reactions
2-Oxoadipate <=> L-2-Aminoadipate. L-2-Aminoadipate + 2-Oxoglutarate <=> 2-Oxoadipate + L-Glutamate (R01939, EC 2.6.1.39). Catalysed by 2-aminoadipate transaminase: CBW65_03495.
2,3,4,5-Tetrahydrodipicolinate <=> LL-2,6-Diaminoheptanedioate. LL-2,6-Diaminoheptanedioate + 2-Oxoglutarate <=> 2,3,4,5-Tetrahydrodipicolinate + L-Glutamate + H2O (R07613, EC 2.6.1.83). Catalysed by LL-diaminopimelate aminotransferase: CBW65_00440, CBW65_00920.
meso-2,6-Diaminoheptanedioate => UDP-N-acetylmuramoyl-L-alanyl-gamma-D-glutamyl-meso-2,6-diaminopimelate. ATP + UDP-N-acetylmuramoyl-L-alanyl-D-glutamate + meso-2,6-Diaminoheptanedioate <=> ADP + Orthophosphate + UDP-N-acetylmuramoyl-L-alanyl-gamma-D-glutamyl-meso-2,6-diaminopimelate (R02788, EC 6.3.2.13). Catalysed by UDP-N-acetylmuramoyl-L-alanyl-D-glutamate--2,6-diaminopimelate ligase: CBW65_15670.
UDP-N-acetylmuramoyl-L-alanyl-gamma-D-glutamyl-meso-2,6-diaminopimelate => UDP-N-acetylmuramoyl-L-alanyl-D-glutamyl-6-carboxy-L-lysyl-D-alanyl-D-alanine. ATP + UDP-N-acetylmuramoyl-L-alanyl-gamma-D-glutamyl-meso-2,6-diaminopimelate + D-Alanyl-D-alanine <=> ADP + Orthophosphate + UDP-N-acetylmuramoyl-L-alanyl-D-glutamyl-6-carboxy-L-lysyl-D-alanyl-D-alanine (R04617, EC 6.3.2.10). Catalysed by UDP-N-acetylmuramoyl-tripeptide--D-alanyl-D-alanine ligase: CBW65_15675.
L-Homoserine <=> L-Aspartate 4-semialdehyde. L-Homoserine + NAD+ <=> L-Aspartate 4-semialdehyde + NADH + H+ (R01773, EC 1.1.1.3). Catalysed by homoserine dehydrogenase: CBW65_21970.
L-Homoserine <=> L-Aspartate 4-semialdehyde. L-Homoserine + NADP+ <=> L-Aspartate 4-semialdehyde + NADPH + H+ (R01775, EC 1.1.1.3). Catalysed by homoserine dehydrogenase: CBW65_21970.

Modules complete in this genome
Lysine biosynthesis, DAP aminotransferase pathway, aspartate => lysine (M00527)
Lysine biosynthesis, acetyl-DAP pathway, aspartate => lysine (M00525)
